phaeogem Ectocarpus subulatus: NADPH repair (prokaryotes)
Organism: Ectocarpus subulatus
4 reactions and 7 genes.

1. RXN-20456
   NADPH + H2O → (R)-NADPHX  (cytosol)

2. NADHX epimerase (RXN-13142)
   (R)-NADPHX → (S)-NADPHX  (cytosol)
   Genes: (EsuBft545_16) or (EsuBft400_9) or (EsuBft217_37) or (EsuBft70_12 and EsuBft217_37) or (EsuBft431_23) or (EsuBft545_17)

3. (6S)-6beta-hydroxy-1,4,5,6-tetrahydronicotinamide-adenine-dinucleotide-phosphate hydro-lyase (ADP-hydrolysing; NADPH-forming) (RXN-13141)
   (S)-NADPHX + ADP → NADPH + AMP + phosphate + H+  (cytosol)
   Genes: EsuBft964_5

4. RXN-20457
   H2O + NADPH → (S)-NADPHX  (cytosol)